Organism: Salvia bowleyana
Source: MapMan bin assignment (PLAZA 5.0)

Genes assigned to this bin (2):
- SalBow5G2437
- SalBow2G0520

MapMan bin: Protein homeostasis > ubiquitin-proteasome system > N-degron pathways > Ac/N-degron pathway > Doa10 E3 ubiquitin ligase complex > E2 ubiquitin-conjugating component Ubc32
Identifier: 19.2.1.1.1.2
Parent bin: Protein homeostasis > ubiquitin-proteasome system > N-degron pathways > Ac/N-degron pathway > Doa10 E3 ubiquitin ligase complex
